MapMan bin: Solute transport > primary active transport > V-type ATPase complex > peripheral V1 subcomplex > subunit D
Species: Elaeis guineensis
Database: MapMan bin assignment (PLAZA 5.0)
Identifier: 24.1.1.2.4
Parent bin: Solute transport > primary active transport > V-type ATPase complex > peripheral V1 subcomplex

Genes assigned to this bin (2):
- p5.00_sc00049_p0023
- p5.00_sc00035_p0046
